One subsystem of 2653933.3 (emmamglass/ProbioticsAndWomensHealth), a genome-scale metabolic model of Citrobacter telavivensis: 7 reactions and 23 genes.
The model file names no subsystems; reactions are grouped by the subsystem or pathway that their identifiers have in BiGG, VMH, KEGG or MetaCyc, so a group may be only a fragment of its pathway.
Gene identifiers with a prefix, such as cfar:CI104_17645, appear to be sequence matches in KEGG and can belong to other species.

reaction | equation | compartment | EC | gene rule | PMID
4-Glutathionyl Cyclophosphamide Hydrolase | Aldophosphamide + GSH ⇌ 4-Glutathionyl cyclophosphamide + H2O | cytosol | 2.5.1.18 | cfar:CI104_17645 or zpa:C3497_00910 or cama:F384_06540 or app:CAP2UW1_3233 or hsi:BOX17_13615 or mme:Marme_2978 or sjp:SJA_C1-19860 or cama:F384_03895 or ege:EM595_p0438 or mrm:A7982_02346 or cfar:CI104_23270 or thi:THI_2919 or non:NOS3756_01140 or merd:EB233_03965 | -
2-phenyl-1,3-propanediol monocarbamate:NAD+ oxidoreductase | 2-Phenyl-1,3-propanediol monocarbamate + NAD ⇌ 3-Carbamoyl-2-phenylpropionaldehyde + NADH + H+ | cytosol | 1.1.1.1 | evi:Echvi_3219 or cama:F384_04835 or kpn:KPN_pKPN5p08231 or trb:HB776_05105 or hya:HY04AAS1_1631 or cama:F384_07555 or cama:F384_21185 or toc:Toce_0214 | -
4-hydroxy-5-phenyltetrahydro-1,3-oxazin-2-one:NAD+ oxidoreductase | 4-Hydroxy-5-phenyltetrahydro-1,3-oxazin-2-one + NAD → 5-Phenyl-1,3-oxazinane-2,4-dione + NADH + H+ | cytosol | 1.1.1.1 | evi:Echvi_3219 or cama:F384_04835 or kpn:KPN_pKPN5p08231 or trb:HB776_05105 or hya:HY04AAS1_1631 or cama:F384_07555 or cama:F384_21185 or toc:Toce_0214 | -
alcophosphamide:NAD+ oxidoreductase | NADH + H+ + Aldophosphamide ⇌ Alcophosphamide + NAD | cytosol | 1.1.1.1 | evi:Echvi_3219 or cama:F384_04835 or kpn:KPN_pKPN5p08231 or trb:HB776_05105 or hya:HY04AAS1_1631 or cama:F384_07555 or cama:F384_21185 or toc:Toce_0214 | -
Demethylcitalopram:Oxygen Oxidoreductase(Deaminating)(Flavin-Containing) | Demethylcitalopram + H2O + O2 → Methanamine + Citalopram aldehyde + H2O2 | cytosol | 1.4.3.4 | sen:SACE_4854 | -
Citalopram:oxygen oxidoreductase(deaminating)(flavin-containing) | Citalopram + H2O + O2 ⇌ (CH3)2NH + H2O2 + Citalopram aldehyde | cytosol | 1.4.3.4 | sen:SACE_4854 | -
Didemethylcitalopram:Oxygen Oxidoreductase(Deaminating)(Flavin-Containing) | Didemethylcitalopram + H2O + O2 → NH3 + H2O2 + Citalopram aldehyde | cytosol | 1.4.3.4 | sen:SACE_4854 | -

Subsystem: Drug metabolism - cytochrome P450